Pathway: Ribosome - Treponema brennaborense
KEGG pathway tbe03010
Organism: Treponema brennaborense (Prokaryotes > Bacteria > Spirochaetota > Treponema)
Derived from the reference map by orthology, which does not show that the pathway is active here.
Only part of this genome's gene assignments is listed here.
Class: Genetic Information Processing > Translation

Genes:
  Trebr_2284: ribosomal protein L24 [K02895]
  Trebr_2277: ribosomal protein L30 [K02907]
  Trebr_1415: 50S ribosomal protein L32 [K02911]
  Trebr_2308: 50S ribosomal protein L33 [K02913]
  Trebr_2294: ribosomal protein L4/L1e [K02926]
  Trebr_2291: ribosomal protein S19 [K02965]
  Trebr_1454: 30S ribosomal protein S21 [K02970]
  Trebr_2271: ribosomal protein S4 [K02986]
  Trebr_2298: ribosomal protein S7 [K02992]
